AGORA2 Klebsiella pneumoniae CHS222: Galactose metabolism
Organism: Klebsiella pneumoniae CHS222
11 reactions and 14 genes.
Reactions are grouped by the subsystem they have in other AGORA2 strains.

1. galactonate dehydratase (GALCTND), EC 4.2.1.6
   D-Galactonate → 2-Dehydro-3-deoxy-D-galactonate + H2O  (cytoplasm)
   Genes: Klebsiella_pneumoniae_CHS222__.RAST.CDS.2688

2. 2-dehydro-3-deoxygalactonokinase (DDGALK), EC 2.7.1.58
   2-Dehydro-3-deoxy-D-galactonate + ATP → 2-Dehydro-3-deoxy-D-galactonate 6-phosphate + ADP + H+  (cytoplasm)
   Genes: Klebsiella_pneumoniae_CHS222__.RAST.CDS.3379 or Klebsiella_pneumoniae_CHS222__.RAST.CDS.2690

3. 2-dehydro-3-deoxy-6-phosphogalactonate aldolase (DDPGALA), EC 4.1.2.21
   2-Dehydro-3-deoxy-D-galactonate 6-phosphate ⇌ Glyceraldehyde 3-phosphate + Pyruvate  (cytoplasm)
   Genes: Klebsiella_pneumoniae_CHS222__.RAST.CDS.3380 or Klebsiella_pneumoniae_CHS222__.RAST.CDS.2689

4. Tagatose-bisphosphate aldolase (TGBPA), EC 4.1.2.40
   D-Tagatose 1,6-biphosphate ⇌ Dihydroxyacetone phosphate + Glyceraldehyde 3-phosphate  (cytoplasm)
   Genes: Klebsiella_pneumoniae_CHS222__.RAST.CDS.2781

5. Galactitol-1-phosphate dehydrogenase (GLTPD), EC 1.1.1.251
   Galactitol 1-phosphate + NAD+ ⇌ H+ + NADH + D-Tagatose 6-phosphate  (cytoplasm)
   Genes: Klebsiella_pneumoniae_CHS222__.RAST.CDS.2117

6. b-galactosidase (LACZ), EC 3.2.1.23
   H2O + Lactose → D-Galactose + D-glucose  (cytoplasm)
   Genes: Klebsiella_pneumoniae_CHS222__.RAST.CDS.5277 or Klebsiella_pneumoniae_CHS222__.RAST.CDS.3902

7. Galactokinase (GALK), EC 2.7.1.6
   ATP + D-Galactose → ADP + D-galactopyranose 1-phosphate + H+  (cytoplasm)
   Genes: Klebsiella_pneumoniae_CHS222__.RAST.CDS.4322

8. Galactose-1-Phosphate Uridylyltransferase (GALT), EC 2.7.7.10, 2.7.7.64
   D-galactopyranose 1-phosphate + H+ + UTP ⇌ Diphosphate + UDP-D-galactose(2-)  (cytoplasm)
   Genes: Klebsiella_pneumoniae_CHS222__.RAST.CDS.4323

9. UDPglucose 4-Epimerase (UDPG4E), EC 5.1.3.2
   UDPglucose ⇌ UDP-D-galactose(2-)  (cytoplasm)
   Genes: Klebsiella_pneumoniae_CHS222__.RAST.CDS.4324

10. UDPglucose-Hexose-1-Phosphate Uridylyltransferase (UGLT), EC 2.7.7.12
   D-galactopyranose 1-phosphate + UDPglucose ⇌ D-Glucose 1-phosphate + UDP-D-galactose(2-)  (cytoplasm)

11. UTP-Glucose-1-Phosphate Uridylyltransferase (GALU), EC 2.7.7.9
   D-Glucose 1-phosphate + H+ + UTP ⇌ Diphosphate + UDPglucose  (cytoplasm)
   Genes: Klebsiella_pneumoniae_CHS222__.RAST.CDS.929 or Klebsiella_pneumoniae_CHS222__.RAST.CDS.468